One subsystem of EMBL GEMs Rhodococcus zopfii NBRC 100606 JCM 9919, a genome-scale metabolic model of Rhodococcus zopfii NBRC 100606 JCM 9919: 22 reactions and 38 genes.
The model file names no subsystems; reactions are grouped by the subsystem or pathway that their identifiers have in BiGG, VMH, KEGG or MetaCyc, so a group may be only a fragment of its pathway.

- Ethanol + NADP+ <-> Acetaldehyde + H+ + NADPH in the cytosol. Alcohol dehydrogenase (ethanol, NADP) (EC 1.1.1.1, 1.1.1.184, 1.1.1.2), encoded by WP_072811257.1.
- D-Glycerate 2-phosphate <-> H2O + Phosphoenolpyruvate in the cytosol. Enolase (EC 4.2.1.11), encoded by WP_072812228.1.
- ADP + H+ + Phosphoenolpyruvate -> ATP + Pyruvate in the cytosol. Pyruvate kinase (EC 2.7.1.40), encoded by WP_072813116.1 or WP_072815255.1.
- L-Lactate + NAD+ <-> H+ + NADH + Pyruvate in the cytosol. L-lactate dehydrogenase (EC 1.1.1.27), encoded by WP_072814010.1 or WP_072814749.1.
- CoA + NAD+ + Pyruvate -> Acetyl-CoA + CO2 + NADH in the cytosol. Pyruvate dehydrogenase (EC 2.3.1.12), encoded by WP_072811401.1 and WP_072814855.1 and WP_072814914.1.
- ATP + H2O + Pyruvate -> AMP + 2 H+ + Phosphoenolpyruvate + Phosphate in the cytosol. Phosphoenolpyruvate synthase (EC 2.7.9.2), encoded by WP_072814541.1 or WP_072814859.1.
- NAD+ + Dihydrolipolprotein -> H+ + NADH + Lipoylprotein in the cytosol. Glycine-cleavage complex (EC 1.8.1.4), encoded by WP_072809477.1 or (WP_072814227.1 and WP_083583446.1).
- ATP + D-Glucose -> ADP + D-Glucose 6-phosphate + H+ in the cytosol. Hexokinase (D-glucose:ATP) (EC 2.7.1.2), encoded by WP_072811860.1 or WP_072813794.1 or WP_072815662.1.
- D-Glucose 6-phosphate <-> D-Fructose 6-phosphate in the cytosol. Glucose-6-phosphate isomerase (EC 5.3.1.9), encoded by WP_072810515.1.
- ATP + D-Fructose 6-phosphate -> ADP + D-Fructose 1,6-bisphosphate + H+ in the cytosol. Phosphofructokinase (EC 2.7.1.11), encoded by WP_072808583.1 or (WP_072808587.1 and WP_072812784.1).
- D-Fructose 1,6-bisphosphate <-> Dihydroxyacetone phosphate + Glyceraldehyde 3-phosphate in the cytosol. Fructose-bisphosphate aldolase (EC 4.1.2.13), encoded by WP_072814448.1.
- Dihydroxyacetone phosphate <-> Glyceraldehyde 3-phosphate in the cytosol. Triose-phosphate isomerase (EC 5.3.1.1), encoded by WP_072808563.1.
- Glyceraldehyde 3-phosphate + NAD+ + Phosphate <-> 3-Phospho-D-glyceroyl phosphate + H+ + NADH in the cytosol. Glyceraldehyde-3-phosphate dehydrogenase (EC 1.2.1.59), encoded by WP_072808567.1 or WP_072815973.1.
- 3-Phospho-D-glycerate + ATP <-> 3-Phospho-D-glyceroyl phosphate + ADP in the cytosol. Phosphoglycerate kinase (EC 2.7.2.3), encoded by WP_072808565.1.
- D-Fructose 1,6-bisphosphate + H2O -> D-Fructose 6-phosphate + Phosphate in the cytosol. Fructose-bisphosphatase (EC 3.1.3.11), encoded by WP_072811485.1 or WP_072812301.1.
- GTP + Oxaloacetate -> CO2 + GDP + Phosphoenolpyruvate in the cytosol. PEPCK re (EC 4.1.1.32), encoded by WP_072811889.1.
- D-Glycerate 2-phosphate <-> 3-Phospho-D-glycerate in the cytosol. Phosphoglycerate mutase (EC 5.4.2.12), encoded by WP_072809020.1 or WP_072811155.1 or WP_072811193.1 or WP_072812674.1 or WP_072814038.1.
- Glycogen -> Branching glycogen in the cytosol. 1,4-alpha-glucan branching enzyme (glycogen -> bglycogen) (EC 2.4.1.18), encoded by WP_083583722.1.
- Branching glycogen -> Glycogen in the cytosol. Glycogen debranching enzyme (bglycogen -> glycogen) (EC 2.4.1.18), encoded by WP_083583618.1.
- Glycogen + Phosphate -> D-Glucose 1-phosphate in the cytosol. Glycogen phosphorylase, encoded by WP_083583722.1 or WP_083583723.1.
- ATP + D-Glucose 1-phosphate + H+ -> ADPglucose + Diphosphate in the cytosol. Glucose-1-phosphate adenylyltransferase (EC 2.7.7.27), encoded by WP_072809921.1.
- ADPglucose -> ADP + Glycogen + H+ in the cytosol. Glycogen synthase (ADPGlc) (EC 2.4.1.21), no gene assigned.

Genes: WP_072811257.1, WP_072812228.1, WP_072814448.1, WP_072811485.1, WP_072812301.1, WP_072808567.1, WP_072815973.1, WP_072809477.1, WP_072814227.1, WP_083583446.1, WP_083583722.1, WP_083583723.1, WP_083583618.1, WP_072809921.1, WP_072811860.1, WP_072813794.1, WP_072815662.1, WP_072814010.1, WP_072814749.1, WP_072811401.1, WP_072814855.1, WP_072814914.1, WP_072811889.1, WP_072808583.1, WP_072808587.1, WP_072812784.1, WP_072810515.1, WP_072808565.1, WP_072809020.1, WP_072811155.1, WP_072811193.1, WP_072812674.1, WP_072814038.1, WP_072814541.1, WP_072814859.1, WP_072813116.1, WP_072815255.1, WP_072808563.1

Subsystem: Glycolysis / Gluconeogenesis